Organism: [Clostridium] methylpentosum DSM 5476. Proteins placed by automatic annotation (unreviewed entries).

Sub-pathway: iminoaspartate from L-aspartate (oxidase route)
Step 1 of 1: L-aspartate oxidase (EC 1.4.3.16). Genes: CLOSTMETH_00994 (C0EAX7)
  L-aspartate + O2 = iminosuccinate + H2O2 [RHEA:25876]

Sub-pathway: nicotinate D-ribonucleotide from nicotinate
Step 1 of 1: nicotinate phosphoribosyltransferase (EC 6.3.4.21). Genes: pncB (CLOSTMETH_02397, C0EEV8)
  5-phospho-alpha-D-ribose 1-diphosphate + nicotinate + ATP + H2O = nicotinate beta-D-ribonucleotide + ADP + phosphate + diphosphate [RHEA:36163]

Sub-pathway: nicotinate D-ribonucleotide from quinolinate
Step 1 of 1: nicotinate-nucleotide diphosphorylase (carboxylating) (EC 2.4.2.19). Genes: nadC (CLOSTMETH_00995, C0EAX8)
  nicotinate beta-D-ribonucleotide + CO2 + diphosphate = quinolinate + 5-phospho-alpha-D-ribose 1-diphosphate + 2 H(+) [RHEA:12733]

Sub-pathway: deamido-NAD(+) from nicotinate D-ribonucleotide
Step 1 of 1: nicotinate-nucleotide adenylyltransferase (EC 2.7.7.18); bis(5'-nucleosyl)-tetraphosphatase (symmetrical) (EC 3.6.1.41). Genes: nadD (CLOSTMETH_03192, C0EHF5)
  nicotinate beta-D-ribonucleotide + ATP + H(+) = deamido-NAD(+) + diphosphate [RHEA:22860]
  P(1),P(4)-bis(5'-adenosyl) tetraphosphate + H2O = 2 ADP + 2 H(+) [RHEA:24252]

Sub-pathway: NAD(+) from deamido-NAD(+) (L-Gln route)
Step 1 of 1: NAD(+) synthase (glutamine-hydrolyzing) (EC 6.3.5.1). Genes: nadE (CLOSTMETH_03679, C0EII4)
  deamido-NAD(+) + L-glutamine + ATP + H2O = L-glutamate + AMP + diphosphate + NAD(+) + H(+) [RHEA:24384]

Not placed at a step:
Other members. Genes: nadA (CLOSTMETH_02191, C0EEB1)

Pathway: NAD(+) biosynthesis (cofactor biosynthesis) in [Clostridium] methylpentosum DSM 5476.
